DTDP-L-rhamnose biosynthesis in Beggiatoa leptomitoformis

Class: Carbohydrate biosynthesis. Proteins placed by automatic annotation (unreviewed entries).

Member: dTDP-4-dehydrorhamnose 3,5-epimerase (EC 5.1.3.13). Genes: rfbC (BLE401_12460, A0A2N9YFZ7)
  dTDP-4-dehydro-6-deoxy-alpha-D-glucose = dTDP-4-dehydro-beta-L-rhamnose [RHEA:16969]
Member: dTDP-4-dehydrorhamnose reductase (EC 1.1.1.133). Genes: rfbD (BLE401_12405, A0A2N9YFS8)
  dTDP-beta-L-rhamnose + NADP(+) = dTDP-4-dehydro-beta-L-rhamnose + NADPH + H(+) [RHEA:21796]
